Organism: Allochromatium palmeri. Proteins placed by automatic annotation (unreviewed entries).

Member: D-glycero-beta-D-manno-heptose 1-phosphate adenylyltransferase (EC 2.7.7.70); D-glycero-beta-D-manno-heptose-7-phosphate kinase (EC 2.7.1.167). Genes: hldE (GJ668_13390, A0A6N8EGS6)
  D-glycero-beta-D-manno-heptose 1-phosphate + ATP + H(+) = ADP-D-glycero-beta-D-manno-heptose + diphosphate [RHEA:27465]
  D-glycero-beta-D-manno-heptose 7-phosphate + ATP = D-glycero-beta-D-manno-heptose 1,7-bisphosphate + ADP + H(+) [RHEA:27473]
Member: lipid IVA 3-deoxy-D-manno-octulosonic acid transferase (EC 2.4.99.12). Genes: GJ668_11645 (A0A6N8EBZ0)
  lipid IVA (E. coli) + CMP-3-deoxy-beta-D-manno-octulosonate = alpha-Kdo-(2->6)-lipid IVA (E. coli) + CMP + H(+) [RHEA:28066]

Pathway: LPS core biosynthesis (bacterial outer membrane biogenesis) in Allochromatium palmeri.
